Clusters of the STRING functional association network
Organism: Streptomyces coelicolor A3(2)
Each line gives the genes, then the name.

SCO0375, SCO0376, SCO0680, SCO1194, SCO1751, SCO2309, SCO2310, SCO2344, SCO2498, SCO2501, SCO2502, SCO2854, SCO3199, SCO3200, SCO3648, SCO5810, SCO6553, SCO6554, SCO6970, SCO6972, SCO7346, SCP1.44, SCP1.45, mmr, SCP1.309c, SCP1.310c -> Drug resistance transporter EmrB-like, and Prevention of phagosomal-lysosomal fusion
SCO0375, SCO0376, SCO0680, SCO1194, SCO1751, SCO2309, SCO2310, SCO2344, SCO2498, SCO2501, SCO2502, SCO2854, SCO3648, SCO5810, SCO7346, SCP1.44, SCP1.45, mmr -> Mixed, incl. Drug resistance transporter EmrB-like, and Sugar (and other) transporter
SCO0680, SCO1194, SCO1751, SCO2309, SCO2310, SCO2344, SCO2498, SCO2854, SCO5810, SCO7346, mmr -> Mixed, incl. Drug resistance transporter EmrB-like, and Fungal trichothecene efflux pump (TRI12)
SCO1194, SCO2854, SCO5810, SCO7346, mmr -> Drug resistance transporter EmrB-like, and Antibiotic resistance
SCO4701, SCO4708, SCO4711, SCO4716, SCO4725, SCO4727 -> Small ribosomal subunit
SCO1069, SCO1072, SCO1326, SCO1334, SCO4030, SCO4031, SCO4032, SCO4133, SCO4182, SCO4183, SCO4185, SCO4186, SCO4333, SCO4334, SCO4335, SCO4336, SCO4337, SCO4338, SCO5286, SCO5287, SCO7042, SCO7043, SCO7044, SCO7045, SCO7046, SCO7047, SCO7423, SCO7424, SCO7425, SCO7741, SCO7742 -> Mixed, incl. Helix_turn_helix multiple antibiotic resistance protein, and Undecaprenyl-diphosphatase UppP
SCO1069, SCO1072, SCO4030, SCO4031, SCO4032, SCO4333, SCO4334, SCO4335, SCO4336, SCO4337, SCO4338, SCO5286, SCO5287, SCO7423, SCO7424, SCO7425, SCO7741, SCO7742 -> Mixed, incl. Transcriptional regulator MarR-type, conserved site, and Carboxypeptidase-like, regulatory domain superfamily
SCO1069, SCO1072, SCO4030, SCO4031, SCO4032, SCO5286, SCO5287, SCO7423, SCO7424, SCO7425, SCO7741, SCO7742 -> Mixed, incl. Carboxypeptidase-like, regulatory domain superfamily, and Transcriptional regulator MarR-type, conserved site
SCO7423, SCO7424, SCO7425, SCO7741, SCO7742 -> Mixed, incl. Flavodoxin-like fold, and GAF-ANTAR transcription anti-termination regulator, putative
SCO4030, SCO4031, SCO4032, SCO5286, SCO5287 -> Carboxypeptidase-like, regulatory domain superfamily, and Lysozyme activity
SCO4333, SCO4334, SCO4335, SCO4336, SCO4337, SCO4338 -> Mixed, incl. RNA ligase activity, and Purine nucleobase transport
SCO1326, SCO4133, SCO4182, SCO4183, SCO4185, SCO4186, SCO7042, SCO7043, SCO7044, SCO7045, SCO7046, SCO7047 -> Mixed, incl. Undecaprenyl-diphosphatase UppP, and Putative fluoride ion transporter CrcB
SCO7042, SCO7043, SCO7044, SCO7045, SCO7046 -> Putative fluoride ion transporter CrcB, and Helix-turn-helix domain
SCO0344, SCO0357, SCO0530, SCO0582, SCO1177, SCO1262, SCO1810, SCO1811, SCO1812, SCO1813, SCO1890, SCO2097, SCO2098, SCO2099, SCO2100, SCO2101, SCO2182, SCO2197, SCO2293, SCO2294, SCO2295, SCO2296, SCO2297, SCO2442, SCO2443, SCO3263, SCO3264, SCO3265, SCO3266, SCO3267, SCO3268, SCO3269, SCO3270, SCO3271, SCO3809, SCO3810, SCO3812, SCO3813, SCO3981, SCO3982, SCO3983, SCO3984, SCO3985, SCO3986, SCO3987, SCO3988, SCO3989, SCO4019, SCO4215, SCO5839, SCO5840, SCO5847, SCO6159, SCO7056, SCO7157, SCO7498 -> Mixed, incl. Helix_turn_helix gluconate operon transcriptional repressor, and Solute carrier family 13
SCO0344, SCO0357, SCO0530, SCO0582, SCO1177, SCO1262, SCO1810, SCO1811, SCO1812, SCO1813, SCO1890, SCO2182, SCO2293, SCO2294, SCO2295, SCO2296, SCO2297, SCO2442, SCO2443, SCO3263, SCO3264, SCO3265, SCO3266, SCO3267, SCO3269, SCO3809, SCO3810, SCO3812, SCO3813, SCO3981, SCO4019, SCO4215, SCO5839, SCO5840, SCO5847, SCO6159, SCO7056, SCO7157, SCO7498 -> Mixed, incl. Helix_turn_helix gluconate operon transcriptional repressor, and Solute carrier family 13
SCO0344, SCO0357, SCO0530, SCO0582, SCO1177, SCO1262, SCO1890, SCO2182, SCO2442, SCO2443, SCO3263, SCO3264, SCO3265, SCO3266, SCO3267, SCO3269, SCO3809, SCO3810, SCO3812, SCO3813, SCO3981, SCO4019, SCO4215, SCO5839, SCO5840, SCO5847, SCO6159, SCO7056, SCO7498 -> Helix_turn_helix gluconate operon transcriptional repressor, and Solute carrier family 13
SCO0344, SCO0357, SCO0530, SCO0582, SCO1177, SCO1262, SCO1890, SCO2182, SCO2442, SCO2443, SCO3269, SCO3981, SCO4019, SCO4215, SCO5839, SCO5840, SCO5847, SCO6159, SCO7056, SCO7498 -> GntR, C-terminal, and The UbiC transcription regulator-associated (UTRA) domain is a conserved ligand-binding domain that has a similar fold to PUBMED:12757941. It is believed to modulate activity of bacterial transcription factors in response to binding small molecules.
SCO0344, SCO0357, SCO0582, SCO1177, SCO1890, SCO2182, SCO4019, SCO4215, SCO6159, SCO7498 -> GntR, C-terminal
SCO0344, SCO0357, SCO0582, SCO1890, SCO4215 -> GntR, C-terminal
SCO0530, SCO1262, SCO3269, SCO3981, SCO5847, SCO7056 -> The UbiC transcription regulator-associated (UTRA) domain is a conserved ligand-binding domain that has a similar fold to PUBMED:12757941. It is believed to modulate activity of bacterial transcription factors in response to binding small molecules.
SCO3263, SCO3264, SCO3265, SCO3266, SCO3267 -> Mixed, incl. The UbiC transcription regulator-associated (UTRA) domain is a conserved ligand-binding domain that has a similar fold to PUBMED:12757941. It is believed to modulate activity of bacterial transcription factors in response to binding small molecules.
SCO1810, SCO1811, SCO1812, SCO1813, SCO2297, SCO7157 -> Mixed, incl. GntR, C-terminal, and Response to oxygen-containing compound
SCO1889, SCO1912, SCO2640, SCO5739, SCO5744 -> Diaminopimelate biosynthesis
SCO2097, SCO2098, SCO2099, SCO2100, SCO2101, SCO2197, SCO3268, SCO3270, SCO3271, SCO3982, SCO3983, SCO3984, SCO3985, SCO3986, SCO3987, SCO3988, SCO3989 -> Mostly uncharacterized, incl. Protein of unknown function DUF3040, and Barstar-like superfamily
SCO3982, SCO3983, SCO3984, SCO3985, SCO3986, SCO3987, SCO3988 -> Mostly uncharacterized, incl. The UbiC transcription regulator-associated (UTRA) domain is a conserved ligand-binding domain that has a similar fold to PUBMED:12757941. It is believed to modulate activity of bacterial transcription factors in response to binding small molecules.
SCO2097, SCO2098, SCO2100, SCO2101, SCO2197 -> Mixed, incl. Protein of unknown function DUF3040, and RDD family
SCO0437, SCO0438, SCO0439, SCO0440, SCO0441, SCO0442, SCO0443, SCO0524, SCO0571, SCO0572, SCO0573, SCO0574, SCO0575, SCO1335, SCO1407, SCO1408, SCO1409, SCO1410, SCO1411, SCO1412, SCO1678, SCO1680, SCO1681, SCO1682, SCO1888, SCO1895, SCO2439, SCO2440, SCO2441, SCO2541, SCO2542, SCO2543, SCO2544, SCO4986, SCO4987, SCO4989, SCO4990, SCO4991, SCO4992, SCO4993, SCO4994, SCO6669, SCO7570, SCO7571 -> Mixed, incl. Helix_turn_helix isocitrate lyase regulation, and Ascorbate and aldarate metabolism
SCO0437, SCO0438, SCO0439, SCO0440, SCO0441, SCO0442, SCO0443, SCO0571, SCO0572, SCO0573, SCO0574, SCO0575, SCO1407, SCO1408, SCO1409, SCO1410, SCO1411, SCO1412, SCO1888, SCO1895, SCO2439, SCO2440, SCO2441, SCO2541, SCO2542, SCO2543, SCO2544, SCO6669, SCO7570 -> Mixed, incl. Glucarate metabolic process, and Helix_turn_helix isocitrate lyase regulation
SCO0571, SCO0572, SCO0573, SCO0574, SCO0575, SCO1888, SCO1895, SCO2439, SCO2440, SCO2441, SCO2541, SCO2542, SCO2543, SCO2544, SCO6669, SCO7570 -> Mixed, incl. Glucarate metabolic process, and Helix_turn_helix isocitrate lyase regulation
SCO1888, SCO1895, SCO2439, SCO2440, SCO2441, SCO2541, SCO2542, SCO2543, SCO2544, SCO6669, SCO7570 -> Mixed, incl. Glucarate metabolic process, and Helix_turn_helix isocitrate lyase regulation
SCO1895, SCO2541, SCO2542, SCO2543, SCO7570 -> Glucarate metabolic process, and D-galactonate dehydratase DgoD-like
SCO2563, SCO2596, SCO2597, SCO3906, SCO4649, SCO4652, SCO4653, SCO4702, SCO4705, SCO4734, SCO4735, SCO5591, SCO5595, SCO5624, SCO5736 -> Cytosolic ribosome, and Small ribosomal subunit rRNA binding
SCO0571, SCO0572, SCO0573, SCO0574, SCO0575 -> Mixed, incl. Peptidase S51, and Cytosine transport
SCO0437, SCO0438, SCO0439, SCO0440, SCO0441, SCO0442, SCO0443, SCO1407, SCO1408, SCO1409, SCO1410, SCO1411, SCO1412 -> Mixed, incl. Cyclophilin-like domain superfamily, and Omega peptidase activity
SCO1407, SCO1408, SCO1409, SCO1410, SCO1411 -> Mixed, incl. Sister chromatid cohesion, and Sugar transporter, conserved site
SCO2596, SCO4702, SCO4705, SCO4734, SCO5595 -> Translation protein SH3-like domain superfamily, and Cytosolic large ribosomal subunit
SCO0524, SCO1335, SCO1678, SCO1680, SCO1681, SCO1682, SCO4986, SCO4987, SCO4989, SCO4990, SCO4991, SCO4992, SCO4993, SCO4994, SCO7571 -> Mixed, incl. Gluconate transporter, and Endoribonuclease L-PSP
SCO4986, SCO4987, SCO4989, SCO4990, SCO7571 -> Mixed, incl. Amidohydrolase 3, and D-serine metabolic process
SCO0524, SCO1335, SCO1678, SCO1680, SCO1681, SCO1682, SCO4991 -> Mixed, incl. Gluconate transporter, and Senescence marker protein-30 (SMP-30)
SCO1112, SCO1113, SCO1115, SCO1590, SCO4305, SCO4306, SCO4307, SCO4308, SCO4309, SCO4310, SCO6296, SCO6297, SCO6298, SCO6299, SCO6300, SCO6301, SCO6302, SCO7560, SCO7561, SCO7562, SCO7595, SCO7596, SCO7597, SCO7598, SCO7599 -> Mixed, incl. SIS domain, and ATPase, BadF/BadG/BcrA/BcrD type
